Seed development

Organism: Corymbia citriodora
Source: Plant Reactome R-CCI-9623902; GO: seed development (GO:0048316)

Inferred computationally, by protein orthology, from the curated rice pathway; names of forms and residue numbers follow that pathway's proteins.

Parent pathway: Reproductive structure development
Child pathways:
- Regulatory network of nutrient accumulation
- Regulation of seed size

Members (sub-pathways included) (100): gene-BT93_A0375, gene-BT93_A1202, gene-BT93_A1700, gene-BT93_A1758, gene-BT93_A1816, gene-BT93_A1865, gene-BT93_A1960, gene-BT93_B0391, gene-BT93_B1417, gene-BT93_B1563, gene-BT93_B1979, gene-BT93_B2331, gene-BT93_B2411, gene-BT93_B2419, gene-BT93_B2741, gene-BT93_B2821, gene-BT93_B3013, gene-BT93_B3120, gene-BT93_C0030, gene-BT93_C1088, gene-BT93_C1910, gene-BT93_D0060, gene-BT93_D0310, gene-BT93_D0599, gene-BT93_D1166, gene-BT93_D1756, gene-BT93_D1937, gene-BT93_E0497, gene-BT93_E0550, gene-BT93_E0731, gene-BT93_E0769, gene-BT93_E1452, gene-BT93_E2131, gene-BT93_F0112, gene-BT93_F0173, gene-BT93_F0341, gene-BT93_F0393, gene-BT93_F0468, gene-BT93_F0537, gene-BT93_F1035, gene-BT93_F1113, gene-BT93_F1876, gene-BT93_F2446, gene-BT93_F2475, gene-BT93_F2502, gene-BT93_F2711, gene-BT93_F2820, gene-BT93_F2912, gene-BT93_F2944, gene-BT93_G0064, gene-BT93_G1064, gene-BT93_G1092, gene-BT93_G1338, gene-BT93_G1520, gene-BT93_G1660, gene-BT93_G1916, gene-BT93_G2084, gene-BT93_H1141, gene-BT93_H1233, gene-BT93_H1267, gene-BT93_H1495, gene-BT93_H1806, gene-BT93_H2558, gene-BT93_H2759, gene-BT93_H2878, gene-BT93_H2908, gene-BT93_H2931, gene-BT93_H3430, gene-BT93_I1396, gene-BT93_I1397, gene-BT93_I1628, gene-BT93_J0124, gene-BT93_J0358, gene-BT93_J0398, gene-BT93_J0594, gene-BT93_J0954, gene-BT93_J1175, gene-BT93_J1823, gene-BT93_K0654, gene-BT93_K0784, gene-BT93_K1240, gene-BT93_K1272, gene-BT93_K1508, gene-BT93_K1665, gene-BT93_K1856, gene-BT93_K2021, gene-BT93_K2032, gene-BT93_K2180, gene-BT93_K2336, gene-BT93_K2470, gene-BT93_L0270, gene-BT93_L0710, gene-BT93_L1153, gene-BT93_L1954, gene-BT93_L2337, gene-BT93_L3849, gene-BT93_L4315, gene-BT93_L4348, gene-BT93_L5530, gene-BT93_L5621